# Cell cycle organisation > DNA replication > preinitiation > MCM replicative DNA helicase complex > component MCM5

Organism: Cardamine hirsuta
Source: MapMan bin assignment (PLAZA 5.0)

Genes assigned to this bin (1):
- CARHR104070

Identifier: 13.2.1.2.4
Parent bin: Cell cycle organisation > DNA replication > preinitiation > MCM replicative DNA helicase complex
